# Cocaine addiction - Delphinus delphis (saddleback dolphin)
KEGG pathway ddp05030
Organism: Delphinus delphis (saddleback dolphin) (Eukaryotes > Animals > Mammals > Artiodactyla)
Genes are placed on KEGG's reference pathway by orthology. The organism may not use every step.
Class: Human Diseases > Substance dependence

## Interactions and regulation (reference wiring, genes placed by orthology)
- Key: -> activation, -| inhibition, => induced expression, =| repressed expression, --- binding, -+- dissociation, ..> indirect effect, -/- lost interaction, ... state change.
- L-Glutamate -> GRM2/GRM3
- GRM2/GRM3 -> GNAI1/GNAI2/GNAI3
- GNAI1/GNAI2/GNAI3 -| ADCY5
- ADCY5 -> 3',5'-Cyclic AMP
- 3',5'-Cyclic AMP -> PRKACA/PRKACB
- Dopamine -> DRD1; DRD2
- DRD2 -> GNAI1/GNAI2/GNAI3
- DRD1 -> GNAS/132438430 [GNAS]
- GNAS/132438430 [GNAS] -> ADCY5
- Cocaine (USP) -| SLC6A3
- PRKACA/PRKACB -> CREB1 group (CREB1, ATF2, ATF4, CREB3L3, CREB3, CREB3L1, CREB3L2, CREB3L4, CREB5, ATF6B)
- CREB1 group => PDYN; BDNF
- GPSM1 -| GNAI1/GNAI2/GNAI3
- RGS9 -| GNAI1/GNAI2/GNAI3
- GRIN1 group (GRIN1, GRIN2A, GRIN2B, GRIN2C, GRIN2D, GRIN3A, GRIN3B) --- DLG4
- CDK5R1 --- CDK5
- CDK5 -> DLG4; PPP1R1B (phosphorylation)
- PPP1R1B -| PRKACA/PRKACB
- the complex of JUN + FOSB => GRIA2; NFKB1/RELA; CDK5

## Genes
- MAOA (132417840): (RefSeq) amine oxidase [flavin-containing] A [K00274; EC 1.4.3.4]
- MAOB (132418861): (RefSeq) amine oxidase [flavin-containing] B [K00274; EC 1.4.3.4]
- TH (132429319): (RefSeq) tyrosine 3-monooxygenase [K00501; EC 1.14.16.2]
- DDC (132430847): (RefSeq) aromatic-L-amino-acid decarboxylase [K01593; EC 4.1.1.28, 4.1.1.105]
- CDK5 (132430821): (RefSeq) cyclin-dependent kinase 5 isoform X1 [K02090; EC 2.7.11.22]
- NFKB1 (132425770): nuclear factor NF-kappa-B p105 subunit [K02580]
- DRD1 (132421933): dopamine receptor D1 [K04144]
- DRD2 (132428961): dopamine receptor D2 [K04145]
- PRKACA (132422814): (RefSeq) cAMP-dependent protein kinase catalytic subunit alpha [K04345; EC 2.7.11.11]
- PRKACB (132433502): (RefSeq) cAMP-dependent protein kinase catalytic subunit beta isoform X1 [K04345; EC 2.7.11.11]
- BDNF (132429154): brain-derived neurotrophic factor [K04355]
- ATF4 (132434094): cyclic AMP-dependent transcription factor ATF-4 [K04374]
- JUN (132432422): transcription factor AP-1 [K04448]
- ATF2 (132428542): cyclic AMP-dependent transcription factor ATF-2 [K04450]
- GRM2 (132431691): metabotropic glutamate receptor 2 [K04605]
- GRM3 (132430964): metabotropic glutamate receptor 3 [K04606]
- GNAI1 (132430954): guanine nucleotide-binding protein G(i) subunit alpha [K04630]
- GNAI2 (132432317): guanine nucleotide-binding protein G(i) subunit alpha [K04630]
- GNAI3 (132434964): guanine nucleotide-binding protein G(i) subunit alpha [K04630]
- 132438430: guanine nucleotide-binding protein G(s) subunit alpha [K04632]
- GNAS (132438972): guanine nucleotide-binding protein G(s) subunit alpha [K04632]
- RELA (132430078): transcription factor p65 [K04735]
- SLC6A3 (132422330): solute carrier family 6 (neurotransmitter transporter, dopamine) member 3 [K05036]
- GRIA2 (132425695): glutamate receptor 2 [K05198]
- GRIN1 (132426900): glutamate receptor ionotropic, NMDA 1 [K05208]
- GRIN2A (132438768): glutamate receptor ionotropic, NMDA 2A [K05209]
- GRIN2B (132434439): glutamate receptor ionotropic, NMDA 2B [K05210]
- GRIN2C (132415170): glutamate receptor ionotropic, NMDA 2C [K05211]
- GRIN2D (132416873): glutamate receptor ionotropic, NMDA 2D [K05212]
- GRIN3A (132426568): glutamate receptor ionotropic, NMDA 3A [K05213]
- GRIN3B (132422541): glutamate receptor ionotropic, NMDA 3B [K05214]
- CREB1 (132428407): cyclic AMP-responsive element-binding protein 1 [K05870]
- ADCY5 (132424748): (RefSeq) adenylate cyclase type 5 [K08045; EC 4.6.1.1]
- SLC18A1 (132426761): MFS transporter, DHA1 family, solute carrier family 18 (vesicular amine transporter), member A1/2 [K08155]
- SLC18A2 (132439584): MFS transporter, DHA1 family, solute carrier family 18 (vesicular amine transporter), member A1/2 [K08155]
- FOSB (132417274): protein FosB [K09029]
- CREB5 (132431099): cyclic AMP-responsive element-binding protein 5 [K09047]
- CREB3L3 (132422637): cyclic AMP-responsive element-binding protein 3 [K09048]
- CREB3 (132427258): cyclic AMP-responsive element-binding protein 3 [K09048]
- CREB3L1 (132429190): cyclic AMP-responsive element-binding protein 3 [K09048]
- CREB3L2 (132431229): cyclic AMP-responsive element-binding protein 3 [K09048]
- CREB3L4 (132437113): cyclic AMP-responsive element-binding protein 3 [K09048]
- ATF6B (132432597): cyclic AMP-dependent transcription factor ATF-6 beta [K09049]
- CDK5R1 (132415063): cyclin-dependent kinase 5 activator 1 [K11716]
- DLG4 (132414422): discs large protein 4 [K11828]
- RGS9 (132415036): regulator of G-protein signaling 9 [K13765]
- PPP1R1B (132414034): protein phosphatase 1 regulatory subunit 1B [K15494]
- GPSM1 (132426929): G-protein signaling modulator 1 [K15839]
- PDYN (132438598): proenkephalin B (prodynorphin) [K15840]
